Organism: Amorphotheca resinae ATCC 22711. Proteins placed by automatic annotation (unreviewed entries).

Other members. Genes: M430DRAFT_69212 (A0A2T3ATH0), M430DRAFT_33702 (A0A2T3B8B5)

Pathway: protein neddylation (protein modification) in Amorphotheca resinae ATCC 22711.
